A KEGG organism pathway
Organism: Helicobacter mastomyrinus (Prokaryotes > Bacteria > Campylobacterota > Helicobacter)
Derived from the reference map by orthology, which does not show that the pathway is active here.
Only part of this genome's gene assignments is listed here.

[Reaction sequence 1 (genes listed for only part of it)]
1. L-Valine <=> 3-Methyl-2-oxobutanoic acid. Reaction R01214.
2. 3-Methyl-2-oxobutanoic acid => 2-Dehydropantoate. 5,10-Methylenetetrahydrofolate + 3-Methyl-2-oxobutanoic acid + H2O <=> Tetrahydrofolate + 2-Dehydropantoate (R01226, EC 2.1.2.11). Catalysed by 3-methyl-2-oxobutanoate hydroxymethyltransferase: panB (V3I05_08285).
3. 2-Dehydropantoate <=> (R)-Pantoate. Reaction R02472.
4. New starting compound: L-Aspartate => beta-Alanine. L-Aspartate <=> beta-Alanine + CO2 (R00489, EC 4.1.1.11). Catalysed by aspartate 1-decarboxylase: panD (V3I05_00940).
5. (R)-Pantoate + beta-Alanine => Pantothenate. ATP + (R)-Pantoate + beta-Alanine <=> AMP + Diphosphate + Pantothenate (R02473, EC 6.3.2.1). Catalysed by pantoate--beta-alanine ligase: panC (V3I05_09150).

[Further reactions]
* Pantetheine 4'-phosphate <=> Dephospho-CoA. ATP + Pantetheine 4'-phosphate <=> Diphosphate + Dephospho-CoA (R03035, EC 2.7.7.3). Catalysed by pantetheine-phosphate adenylyltransferase: coaD (V3I05_09850).
* Dephospho-CoA => CoA. ATP + Dephospho-CoA <=> ADP + CoA (R00130, EC 2.7.1.24). Catalysed by dephospho-CoA kinase: coaE (V3I05_00760).
* CoA + Apo-[acyl-carrier protein] => Acyl-carrier protein + Adenosine 3',5'-bisphosphate. CoA + Apo-[acyl-carrier protein] <=> Adenosine 3',5'-bisphosphate + Acyl-carrier protein (R01625, EC 2.7.8.7). Catalysed by holo-[acyl-carrier protein] synthase: acpS (V3I05_07270).
* Pyruvate => (S)-2-Acetolactate. (S)-2-Acetolactate + CO2 <=> 2 Pyruvate (R00226, EC 2.2.1.6). Catalysed by acetolactate synthase I/III small subunit: ilvN (V3I05_06080).
* (S)-2-Acetolactate => (R)-2,3-Dihydroxy-3-methylbutanoate. (R)-2,3-Dihydroxy-3-methylbutanoate + NADP+ <=> (S)-2-Acetolactate + NADPH + H+ (R04439, EC 1.1.1.86). Catalysed by ketol-acid reductoisomerase: ilvC (V3I05_05035).
* (R)-2,3-Dihydroxy-3-methylbutanoate => 3-Methyl-2-oxobutanoic acid. (R)-2,3-Dihydroxy-3-methylbutanoate <=> 3-Methyl-2-oxobutanoic acid + H2O (R04441, EC 4.2.1.9). Catalysed by dihydroxy-acid dehydratase: ilvD (V3I05_03165).

The pathway described above: Pantothenate and CoA biosynthesis - Helicobacter mastomyrinus
KEGG pathway hmy00770
Class: Metabolism > Metabolism of cofactors and vitamins

[Modules complete in this genome]
* Valine/isoleucine biosynthesis, pyruvate => valine / 2-oxobutanoate => isoleucine (M00019)
* Coenzyme A biosynthesis, pantothenate => CoA (M00120)
